L-valine biosynthesis in Methylophaga lonarensis MPL

Class: Amino-acid biosynthesis. Proteins placed by automatic annotation (unreviewed entries).

Sub-pathway: L-valine from pyruvate
Step 1 of 4: acetolactate synthase (EC 2.2.1.6). Genes: MPL1_05197 (M7PHQ6), MPL1_05192 (M7PSJ6)
  2 pyruvate + H(+) = (2S)-2-acetolactate + CO2 [RHEA:25249]
Step 2 of 4: ketol-acid reductoisomerase (NADP(+)) (EC 1.1.1.86); ketol-acid reductoisomerase [NAD(P)(+)] (EC 1.1.1.383). Genes: ilvC (MPL1_05202, M7P1Q4)
  (2R)-2,3-dihydroxy-3-methylbutanoate + NADP(+) = (2S)-2-acetolactate + NADPH + H(+) [RHEA:22068]
  (2R,3R)-2,3-dihydroxy-3-methylpentanoate + NADP(+) = (S)-2-ethyl-2-hydroxy-3-oxobutanoate + NADPH + H(+) [RHEA:13493]
Step 3 of 4: dihydroxy-acid dehydratase (EC 4.2.1.9). Genes: ilvD (MPL1_01089, M7PJT7)
  (2R)-2,3-dihydroxy-3-methylbutanoate = 3-methyl-2-oxobutanoate + H2O [RHEA:24809]
  (2R,3R)-2,3-dihydroxy-3-methylpentanoate = (S)-3-methyl-2-oxopentanoate + H2O [RHEA:27694]
Step 4 of 4: branched-chain-amino-acid transaminase (EC 2.6.1.42). Genes: ilvE (MPL1_01204, M7PUP3)
  L-leucine + 2-oxoglutarate = 4-methyl-2-oxopentanoate + L-glutamate [RHEA:18321]
  L-valine + 2-oxoglutarate = 3-methyl-2-oxobutanoate + L-glutamate [RHEA:24813]
  L-isoleucine + 2-oxoglutarate = (S)-3-methyl-2-oxopentanoate + L-glutamate [RHEA:24801]
